Thyroid hormone biosynthesis in Xenopus tropicalis

Class: Hormone biosynthesis. Proteins placed by automatic annotation (unreviewed entries).

Member: NAD(P)H oxidase (H2O2-forming) (EC 1.6.3.1). Genes: duox2 (F7ELQ0), duox1 (A0A6I8PSX5)
  NADPH + O2 + H(+) = H2O2 + NADP(+) [RHEA:11260]
  NADH + O2 + H(+) = H2O2 + NAD(+) [RHEA:11264]
Member: iodide peroxidase (EC 1.11.1.8). Genes: tpo (A0A8J1JL56)
  [thyroglobulin]-L-tyrosine + iodide + H2O2 + H(+) = [thyroglobulin]-3-iodo-L-tyrosine + 2 H2O [RHEA:48956]
  [thyroglobulin]-3-iodo-L-tyrosine + iodide + H2O2 + H(+) = [thyroglobulin]-3,5-diiodo-L-tyrosine + 2 H2O [RHEA:48960]
  2 iodide + H2O2 + 2 H(+) = diiodine + 2 H2O [RHEA:23336]
  [thyroglobulin]-3-iodo-L-tyrosine + [thyroglobulin]-3,5-diiodo-L-tyrosine + H2O2 = [thyroglobulin]-3,3',5-triiodo-L-thyronine + [thyroglobulin]-dehydroalanine + 2 H2O [RHEA:48968]
  2 [thyroglobulin]-3,5-diiodo-L-tyrosine + H2O2 = [thyroglobulin]-L-thyroxine + [thyroglobulin]-dehydroalanine + 2 H2O [RHEA:48964]
